Siroheme biosynthesis in Tolypocladium paradoxum

Class: Porphyrin-containing compound metabolism. Proteins placed by automatic annotation (unreviewed entries).

Sub-pathway: sirohydrochlorin from precorrin-2
Step 1 of 1: precorrin-2 dehydrogenase (EC 1.3.1.76). Genes: TPAR_08871 (A0A2S4KL13), TPAR_00751 (A0A2S4L9F3)
  precorrin-2 + NAD(+) = sirohydrochlorin + NADH + 2 H(+) [RHEA:15613]
